# F1M4M8
Organism: Rattus norvegicus (translated from human by orthology)
Evidence: text mining, prediction, high-throughput screens or automatic expansion of pathway diagrams; not curated as such by hand
Identifier: F1M4M8

Text-mined or predicted regulation:
1. Transcription factors without a cited paper, each regulates transcription of F1M4M8: A0A8I5ZMQ8, Esr1, Ets1, Foxa1, Gata2, Gata3, Mitf, Tfap2c [PAZAR, DoRothEA confidence D]